Organism: Haloplanus salinarum. Proteins placed by automatic annotation (unreviewed entries).

Sub-pathway: 2-amino-4-hydroxy-6-hydroxymethyl-7,8-dihydropteridine diphosphate from 7,8-dihydroneopterin triphosphate
Step 3 of 4: dihydroneopterin aldolase (EC 4.1.2.25). Genes: mptD (EI982_13610, A0A6B9FFW9)
  7,8-dihydroneopterin = 6-hydroxymethyl-7,8-dihydropterin + glycolaldehyde [RHEA:10540]
Step 4 of 4: 2-amino-4-hydroxy-6-hydroxymethyldihydropteridine diphosphokinase (EC 2.7.6.3). Genes: mptE (EI982_05510, A0A6B9F4K9)
  6-hydroxymethyl-7,8-dihydropterin + ATP = (7,8-dihydropterin-6-yl)methyl diphosphate + AMP + H(+) [RHEA:11412]

Pathway: tetrahydrofolate biosynthesis (cofactor biosynthesis) in Haloplanus salinarum.
